One subsystem of EMBL GEMs Dechloromonas aromatica RCB, a genome-scale metabolic model of Dechloromonas aromatica RCB: 8 reactions and 12 genes.
The model file names no subsystems; reactions are grouped by the subsystem or pathway that their identifiers have in BiGG, VMH, KEGG or MetaCyc, so a group may be only a fragment of its pathway.

reaction | equation | compartment | EC | gene rule | PMID
Alanine racemase | L-Alanine <-> D-Alanine | cytosol | 5.1.1.1 | WP_011287734.1 | -
D-Amino acid dehydrogenase | D-Alanine + FAD + H2O -> FADH2 + Ammonium + Pyruvate | cytosol | 1.4.99.1 | WP_011289565.1 | -
L-alanine transaminase | 2-Oxoglutarate + L-Alanine <-> L-Glutamate + Pyruvate | cytosol | 2.6.1.2 | WP_011286429.1 or WP_011287680.1 or WP_011288122.1 | -
Aspartate transaminase | 2-Oxoglutarate + L-Aspartate <-> L-Glutamate + Oxaloacetate | cytosol | 2.6.1.1 | WP_011286429.1 or WP_011286828.1 or WP_011289059.1 | -
Aspartate semialdehyde dehydrogenase  irreversible | 4-Phospho-L-aspartate + H+ + NADPH -> L-Aspartate 4-semialdehyde + NADP+ + Phosphate | cytosol | 1.2.1.11 | WP_011286630.1 | -
Asparagine synthase (glutamine-hydrolysing) | L-Aspartate + ATP + L-Glutamine + H2O -> AMP + L-Asparagine + L-Glutamate + H+ + Diphosphate | cytosol | 6.3.5.4 | WP_011287036.1 or WP_011288143.1 | -
L-aspartate oxidase | L-Aspartate + H2O + O2 -> Hydrogen peroxide + Ammonium + Oxaloacetate | cytosol | 1.4.3.2 | WP_011287768.1 | -
L-aspartase | L-Aspartate -> Fumarate + Ammonium | cytosol | 4.3.1.1 | WP_011286247.1 | -

Subsystem: Alanine and Aspartate Metabolism